MapMan bin: Lipid metabolism > glycerolipid biosynthesis > phosphatidate > diacylglycerol kinase
Species: Avicennia marina
Database: MapMan bin assignment (PLAZA 5.0)
Identifier: 5.2.1.4
Parent bin: Lipid metabolism > glycerolipid biosynthesis > phosphatidate

Genes assigned to this bin (6):
MSTRG.10726, MSTRG.12934, MSTRG.14175, MSTRG.19690, MSTRG.22976, MSTRG.6525
